# Multi-process regulation > calcium-dependent signalling > SnRK2-interacting calcium sensor activities > SCSsister-clade calcium sensor

Organism: Durio zibethinus
Source: MapMan bin assignment (PLAZA 5.0)

Genes assigned to this bin (2):
- Duzib128G0425
- Duzib177G0830

Identifier: 27.7.3.2
Parent bin: Multi-process regulation > calcium-dependent signalling > SnRK2-interacting calcium sensor activities
